# Axin2
Organism: Mus musculus (translated from human by orthology)
Modification: phosphorylation
Evidence: text mining, prediction, high-throughput screens or automatic expansion of pathway diagrams; not curated as such by hand; the effect may be indirect
Protein name: Axin-2

Proteins and sites reported downstream:
1. Ctnnb1: Ser37 [REACH; PMID 26910375]